MapMan bin: Protein homeostasis > ubiquitin-proteasome system > ubiquitin-fold protein conjugation > Cullin-based ubiquitylation complexes > SKP1-CUL1-FBX (SCF) E3 ubiquitin ligase complexes
Species: Brassica rapa
Database: MapMan bin assignment (PLAZA 5.0)
Identifier: 19.2.2.8.1
Parent bin: Protein homeostasis > ubiquitin-proteasome system > ubiquitin-fold protein conjugation > Cullin-based ubiquitylation complexes
Child terms with annotated genes: Protein homeostasis > ubiquitin-proteasome system > ubiquitin-fold protein conjugation > Cullin-based ubiquitylation complexes > SKP1-CUL1-FBX (SCF) E3 ubiquitin ligase complexes > scaffold component CUL1/CUL2 (7); Protein homeostasis > ubiquitin-proteasome system > ubiquitin-fold protein conjugation > Cullin-based ubiquitylation complexes > SKP1-CUL1-FBX (SCF) E3 ubiquitin ligase complexes > target protein binding component SKP1/ASK1 (27); Protein homeostasis > ubiquitin-proteasome system > ubiquitin-fold protein conjugation > Cullin-based ubiquitylation complexes > SKP1-CUL1-FBX (SCF) E3 ubiquitin ligase complexes > UBQ-E2-recruiting component RBX1 (1); Protein homeostasis > ubiquitin-proteasome system > ubiquitin-fold protein conjugation > Cullin-based ubiquitylation complexes > SKP1-CUL1-FBX (SCF) E3 ubiquitin ligase complexes > F-BOX substrate adaptor activities (83); Protein homeostasis > ubiquitin-proteasome system > ubiquitin-fold protein conjugation > Cullin-based ubiquitylation complexes > SKP1-CUL1-FBX (SCF) E3 ubiquitin ligase complexes > adaptor protein exchange factor (CAND1) (2)

Protein homeostasis > ubiquitin-proteasome system > ubiquitin-fold protein conjugation > Cullin-based ubiquitylation complexes > SKP1-CUL1-FBX (SCF) E3 ubiquitin ligase complexes > scaffold component CUL1/CUL2 (7):
- BraA10t42437Z
- BraA06t23674Z
- BraA03t12276Z
- BraA09t35850Z
- BraA07t29710Z
- BraA09t42187Z
- BraA08t33683Z

Protein homeostasis > ubiquitin-proteasome system > ubiquitin-fold protein conjugation > Cullin-based ubiquitylation complexes > SKP1-CUL1-FBX (SCF) E3 ubiquitin ligase complexes > target protein binding component SKP1/ASK1 (27):
- BraA02t06733Z
- BraA02t07069Z
- BraA02t07872Z
- BraA03t11760Z
- BraA04t15917Z
- BraA04t16262Z
- BraA05t19554Z
- BraA06t23622Z
- BraA06t24729Z
- BraA07t29322Z
- BraA07t29324Z
- BraA07t29326Z
- BraA07t30136Z
- BraA07t30192Z
- BraA07t30505Z
- BraA07t31680Z
- BraA08t32464Z
- BraA09t38018Z
- BraA09t40649Z
- BraA09t40663Z
- BraA09t40664Z
- BraA09t40665Z
- BraA09t40666Z
- BraA09t40771Z
- BraA09t41375Z
- BraA09t42182Z
- BraA10t42689Z

Protein homeostasis > ubiquitin-proteasome system > ubiquitin-fold protein conjugation > Cullin-based ubiquitylation complexes > SKP1-CUL1-FBX (SCF) E3 ubiquitin ligase complexes > UBQ-E2-recruiting component RBX1 (1):
- BraA02t05580Z

Protein homeostasis > ubiquitin-proteasome system > ubiquitin-fold protein conjugation > Cullin-based ubiquitylation complexes > SKP1-CUL1-FBX (SCF) E3 ubiquitin ligase complexes > F-BOX substrate adaptor activities (83):
BraA03t15465Z BraA02t07538Z BraA03t09402Z BraA03t13358Z BraA06t23230Z BraA02t07559Z BraA09t36760Z BraA10t43607Z BraA09t36190Z BraA06t27536Z BraA04t16862Z BraA09t40201Z BraA10t42747Z BraA06t27477Z BraA08t34829Z BraA07t29407Z BraA03t10036Z BraA02t09207Z BraA10t42737Z BraA06t24144Z BraA06t24153Z BraA03t12634Z BraA01t02341Z BraA09t38541Z BraA05t21074Z
BraA07t27986Z BraA06t24877Z BraA02t08804Z BraA03t12210Z BraA09t39158Z BraA02t06188Z BraA07t31855Z BraA03t12160Z BraA01t02936Z BraA06t26641Z BraA01t00704Z BraA03t12038Z BraA03t12159Z BraA07t29366Z BraA07t31008Z BraA01t01226Z BraA09t36726Z BraA03t10054Z BraA09t38265Z BraA04t16869Z BraA09t40216Z BraA09t41769Z BraA03t12137Z BraA07t30188Z BraA01t03153Z
BraA02t07996Z BraA10t42745Z BraA07t31785Z BraA05t19983Z BraA01t02804Z BraA05t19204Z BraA02t07204Z BraA08t34786Z BraA08t33083Z BraA09t40787Z BraA07t28634Z BraA04t17199Z BraA10t45268Z BraA07t29128Z BraA06t25966Z BraA09t41824Z BraA09t39731Z BraA08t35518Z BraA09t40392Z BraA04t16229Z BraA07t29208Z BraA04t15818Z BraA08t33876Z BraA09t38149Z BraA03t15392Z
BraA07t30201Z BraA06t23991Z BraA03t12138Z BraA04t16235Z BraA09t36595Z BraA07t30455Z BraA07t29394Z BraA01t00978Z

Protein homeostasis > ubiquitin-proteasome system > ubiquitin-fold protein conjugation > Cullin-based ubiquitylation complexes > SKP1-CUL1-FBX (SCF) E3 ubiquitin ligase complexes > adaptor protein exchange factor (CAND1) (2):
- BraA02t08325Z
- BraA06t27242Z
